L-arginine biosynthesis in Polaribacter glomeratus

Class: Amino-acid biosynthesis. Proteins placed by automatic annotation (unreviewed entries).

Sub-pathway: N(2)-acetyl-L-ornithine from L-glutamate
Step 2 of 4: acetylglutamate kinase (EC 2.7.2.8). Genes: argB (BTO16_05585, A0A2S7WWV4)
  N-acetyl-L-glutamate + ATP = N-acetyl-L-glutamyl 5-phosphate + ADP [RHEA:14629]
Step 3 of 4: N-acetyl-gamma-glutamyl-phosphate reductase (EC 1.2.1.38). Genes: argC (BTO16_05555, A0A2S7WWT9)
  N-acetyl-L-glutamate 5-semialdehyde + phosphate + NADP(+) = N-acetyl-L-glutamyl 5-phosphate + NADPH + H(+) [RHEA:21588]

Sub-pathway: carbamoyl phosphate from bicarbonate
Step 1 of 1: carbamoyl-phosphate synthase (glutamine-hydrolyzing) (EC 6.3.5.5). Genes: carA (BTO16_08090, A0A2S7WY91)
  hydrogencarbonate + L-glutamine + 2 ATP + H2O = carbamoyl phosphate + L-glutamate + 2 ADP + phosphate + 2 H(+) [RHEA:18633]
  L-glutamine + H2O = L-glutamate + NH4(+) [RHEA:15889]

Sub-pathway: L-arginine from L-ornithine and carbamoyl phosphate
Step 3 of 3: argininosuccinate lyase (EC 4.3.2.1). Genes: argH (BTO16_05595, A0A2S7WZI7)
  2-(N(omega)-L-arginino)succinate = fumarate + L-arginine [RHEA:24020]

Not placed at a step:
Member: N-succinylornithine carbamoyltransferase (EC 2.1.3.11). Genes: argF' (BTO16_05580, A0A2S7WWU1)
  N(2)-succinyl-L-ornithine + carbamoyl phosphate = N(2)-succinyl-L-citrulline + phosphate + H(+) [RHEA:25884]
Other members. Genes: BTO16_05550 (A0A2S7WWU3)
